# Terpenoid backbone biosynthesis - Megasphaera elsdenii
KEGG pathway med00900
Organism: Megasphaera elsdenii (Prokaryotes > Bacteria > other Bacillota > Megasphaera)
Genes are placed on KEGG's reference pathway by orthology. The organism may not use every step.
Class: Metabolism > Metabolism of terpenoids and polyketides

Terpenoids, also known as isoprenoids, are a large class of natural products consisting of isoprene (C5) units. There are two biosynthetic pathways, the mevalonate pathway and the non-mevalonate pathway or the MEP/DOXP pathway, for the terpenoid building blocks: isopentenyl diphosphate (IPP) and dimethylallyl diphosphate (DMAPP). The action of prenyltransferases then generates higher-order building blocks: geranyl diphosphate (GPP), farsenyl diphosphate (FPP), and geranylgeranyl diphosphate (GGPP), which are the precursors of monoterpenoids (C10), sesquiterpenoids (C15), and diterpenoids (C20), respectively. Condensation of these building blocks gives rise to the precursors of sterols (C30) and carotenoids (C40). The MEP/DOXP pathway is absent in higher animals and fungi, but in green plants the MEP/DOXP and mevalonate pathways co-exist in separate cellular compartments. The MEP/DOXP pathway, operating in the plastids, is responsible for the formation of essential oil monoterpenes and linalyl acetate, some sesquiterpenes, diterpenes, and carotenoids and phytol. The mevalonate pathway, operating in the cytosol, gives rise to triterpenes, sterols, and most sesquiterpenes.

[C5 isoprenoid biosynthesis, non-mevalonate pathway (module M00096, partly present)]
1) D-Glyceraldehyde 3-phosphate + Pyruvate <=> 1-Deoxy-D-xylulose 5-phosphate. Reaction R05636. No gene is listed for this step.
2) 1-Deoxy-D-xylulose 5-phosphate => 2-C-Methyl-D-erythritol 4-phosphate. 2-C-Methyl-D-erythritol 4-phosphate + NADP+ <=> 1-Deoxy-D-xylulose 5-phosphate + NADPH + H+ (R05688, EC 1.1.1.267). Catalysed by 1-deoxy-D-xylulose-5-phosphate reductoisomerase: MELS_1799.
3) 2-C-Methyl-D-erythritol 4-phosphate => 4-(Cytidine 5'-diphospho)-2-C-methyl-D-erythritol. 2-C-Methyl-D-erythritol 4-phosphate + CTP <=> 4-(Cytidine 5'-diphospho)-2-C-methyl-D-erythritol + Diphosphate (R05633, EC 2.7.7.60). Catalysed by 2-C-methyl-D-erythritol 4-phosphate cytidylyltransferase / 2-C-methyl-D-erythritol 2,4-cyclodiphosphate synthase: MELS_1375.
4) 4-(Cytidine 5'-diphospho)-2-C-methyl-D-erythritol => 2-Phospho-4-(cytidine 5'-diphospho)-2-C-methyl-D-erythritol. 4-(Cytidine 5'-diphospho)-2-C-methyl-D-erythritol + ATP <=> 2-Phospho-4-(cytidine 5'-diphospho)-2-C-methyl-D-erythritol + ADP (R05634, EC 2.7.1.148). Catalysed by 4-diphosphocytidyl-2-C-methyl-D-erythritol kinase: MELS_0104.
5) 2-Phospho-4-(cytidine 5'-diphospho)-2-C-methyl-D-erythritol => 2-C-Methyl-D-erythritol 2,4-cyclodiphosphate. 2-Phospho-4-(cytidine 5'-diphospho)-2-C-methyl-D-erythritol <=> 2-C-Methyl-D-erythritol 2,4-cyclodiphosphate + CMP (R05637, EC 4.6.1.12). Catalysed by 2-C-methyl-D-erythritol 4-phosphate cytidylyltransferase / 2-C-methyl-D-erythritol 2,4-cyclodiphosphate synthase: MELS_1375.
6) 2-C-Methyl-D-erythritol 2,4-cyclodiphosphate => 1-Hydroxy-2-methyl-2-butenyl 4-diphosphate. 2-C-Methyl-D-erythritol 2,4-cyclodiphosphate + 2 Reduced ferredoxin <=> 1-Hydroxy-2-methyl-2-butenyl 4-diphosphate + H2O + 2 Oxidized ferredoxin (R08689, EC 1.17.7.1). Catalysed by (E)-4-hydroxy-3-methylbut-2-enyl-diphosphate synthase: MELS_1797. Alternatively: 1-Hydroxy-2-methyl-2-butenyl 4-diphosphate + H2O + Oxidized flavodoxin <=> 2-C-Methyl-D-erythritol 2,4-cyclodiphosphate + Reduced flavodoxin (R10859, EC 1.17.7.3). Catalysed by (E)-4-hydroxy-3-methylbut-2-enyl-diphosphate synthase: MELS_1797.
7) 1-Hydroxy-2-methyl-2-butenyl 4-diphosphate => Isopentenyl diphosphate. 1-Hydroxy-2-methyl-2-butenyl 4-diphosphate + 2 Reduced ferredoxin + 2 H+ <=> Isopentenyl diphosphate + 2 Oxidized ferredoxin + H2O (R05884, EC 1.17.7.4). Catalysed by 4-hydroxy-3-methylbut-2-en-1-yl diphosphate reductase: MELS_0946.
8) Isopentenyl diphosphate <=> Dimethylallyl diphosphate. Reaction R01123. No gene is listed for this step.

[C10-C20 isoprenoid biosynthesis, bacteria (module M00364, partly present)]
1) Dimethylallyl diphosphate + Isopentenyl diphosphate => Geranyl diphosphate. Dimethylallyl diphosphate + Isopentenyl diphosphate <=> Diphosphate + Geranyl diphosphate (R01658, EC 2.5.1.1). Catalysed by geranylgeranyl diphosphate synthase, type II: MELS_1011.
2) Geranyl diphosphate + Isopentenyl diphosphate => trans,trans-Farnesyl diphosphate. Geranyl diphosphate + Isopentenyl diphosphate <=> Diphosphate + trans,trans-Farnesyl diphosphate (R02003, EC 2.5.1.10). Catalysed by geranylgeranyl diphosphate synthase, type II: MELS_1011.
3) trans,trans-Farnesyl diphosphate + Isopentenyl diphosphate => Geranylgeranyl diphosphate. trans,trans-Farnesyl diphosphate + Isopentenyl diphosphate <=> Diphosphate + Geranylgeranyl diphosphate (R02061, EC 2.5.1.29). Catalysed by geranylgeranyl diphosphate synthase, type II: MELS_1011.

[Further reactions]
- Acetyl-CoA <=> Acetoacetyl-CoA. 2 Acetyl-CoA <=> CoA + Acetoacetyl-CoA (R00238, EC 2.3.1.9). Catalysed by acetyl-CoA C-acetyltransferase: MELS_1025, MELS_1026.
- 1-Hydroxy-2-methyl-2-butenyl 4-diphosphate => Dimethylallyl diphosphate. Dimethylallyl diphosphate + 2 Oxidized ferredoxin + H2O <=> 1-Hydroxy-2-methyl-2-butenyl 4-diphosphate + 2 Reduced ferredoxin + 2 H+ (R08210, EC 1.17.7.4). Catalysed by 4-hydroxy-3-methylbut-2-en-1-yl diphosphate reductase: MELS_0946.
- trans,trans-Farnesyl diphosphate => di-trans,poly-cis-Undecaprenyl diphosphate. trans,trans-Farnesyl diphosphate + 8 Isopentenyl diphosphate <=> di-trans,poly-cis-Undecaprenyl diphosphate + 8 Diphosphate (R06447, EC 2.5.1.31). Catalysed by undecaprenyl diphosphate synthase: MELS_1801.

[Compounds on the reference map, across all species]
Pyruvate; Acetyl-CoA; D-Glyceraldehyde 3-phosphate; Isopentenyl diphosphate; Dimethylallyl diphosphate; Acetoacetyl-CoA; Geranyl diphosphate; Geranylgeranyl diphosphate; (S)-3-Hydroxy-3-methylglutaryl-CoA; (R)-Mevalonate; trans,trans-Farnesyl diphosphate; (R)-5-Phosphomevalonate; (2E,6E)-Farnesol; (R)-5-Diphosphomevalonate; all-trans-Hexaprenyl diphosphate; cis-1,4-Polyisoprene; 2-trans,6-trans-Farnesal; all-trans-Nonaprenyl diphosphate; all-trans-Octaprenyl diphosphate; all-trans-Heptaprenyl diphosphate; Protein C-terminal S-farnesyl-L-cysteine; di-trans,poly-cis-Undecaprenyl diphosphate; Protein C-terminal S-farnesyl-L-cysteine methyl ester; Phytyl diphosphate; ditrans,polycis-Polyprenyl diphosphate; Polyprenol; 2-C-Methyl-D-erythritol 4-phosphate; 4-(Cytidine 5'-diphospho)-2-C-methyl-D-erythritol; 2-Phospho-4-(cytidine 5'-diphospho)-2-C-methyl-D-erythritol; 1-Deoxy-D-xylulose 5-phosphate; 2-C-Methyl-D-erythritol 2,4-cyclodiphosphate; 1-Hydroxy-2-methyl-2-butenyl 4-diphosphate; Isoprene; 2-cis,6-trans-Farnesyl diphosphate; all-trans-Decaprenyl diphosphate; trans,octacis-Decaprenyl diphosphate; Farnesylcysteine; 2-cis,6-cis-Farnesyl diphosphate; tritrans,heptacis-Undecaprenyl diphosphate; trans,polycis-Polyprenyl diphosphate; S-Farnesyl protein; trans,trans-Farnesyl phosphate; Isopentenyl phosphate; (R)-Mevalonate 3-phosphate; (R)-Mevalonate 3,5-bisphosphate; trans-Anhydromevalonate 5-phosphate

[Related pathways]
- Glycolysis / Gluconeogenesis; Ubiquinone and other terpenoid-quinone biosynthesis; Cysteine and methionine metabolism
